Organism: Flaviaestuariibacter flavus. Proteins placed by automatic annotation (unreviewed entries).

Sub-pathway: L-glutamate from L-proline
Step 2 of 2: L-glutamate gamma-semialdehyde dehydrogenase (EC 1.2.1.88). Genes: pruA (EPD60_00825, A0A4R1BNB2)
  L-glutamate 5-semialdehyde + NAD(+) + H2O = L-glutamate + NADH + 2 H(+) [RHEA:30235]

Pathway: L-proline degradation into L-glutamate (amino-acid degradation) in Flaviaestuariibacter flavus.
